Sulfur relay system - Methylobacterium phyllosphaerae
KEGG pathway mphy04122
Organism: Methylobacterium phyllosphaerae (Prokaryotes > Bacteria > Alphaproteobacteria > Methylobacterium)
Projected from a reference pathway through KEGG orthologs, so not all of it need apply to this organism.
Class: Genetic Information Processing > Folding, sorting and degradation

Interactions and regulation (reference wiring, genes placed by orthology)
MCBMB27_00285 [iscS] activates MCBMB27_03279 [TST].
MCBMB27_00285 [iscS] activates MCBMB27_04687 [tusA].
MCBMB27_04703 [moaD] binds MCBMB27_02570 [moeB].
MCBMB27_04703 [moaD] activates MCBMB27_01870 [MOCS2B].
MCBMB27_00285 [iscS] activates MCBMB27_02570 [moeB].

Genes
MCBMB27_00285: cysteine desulfurase IscS [K04487; EC 2.8.1.7]
MCBMB27_03279: 3-mercaptopyruvate sulfurtransferase [K01011; EC 2.8.1.1, 2.8.1.2]
MCBMB27_04687: sulfurtransferase TusA [K04085; EC 2.8.1.-]
MCBMB27_04506: tRNA-specific 2-thiouridylase MnmA [K00566; EC 2.8.1.13]
MCBMB27_01870: molybdopterin synthase catalytic subunit [K03635; EC 2.8.1.12]
MCBMB27_03376: cyclic pyranopterin monophosphate synthase [K03639; EC 4.1.99.22]
MCBMB27_04703: hypothetical protein [K03636]
MCBMB27_02570: adenylyltransferase and sulfurtransferase MOCS3 [K21029; EC 2.7.7.80]
MCBMB27_02511: cyclic pyranopterin monophosphate synthase accessory protein [K03637; EC 4.6.1.17]
MCBMB27_03160: molybdopterin biosynthesis protein CNX1 [K03638; EC 2.7.7.75]
MCBMB27_00159: thiamine biosynthesis protein ThiS [K03154]
